Clusters of the STRING functional association network
Organism: Oryza nivara

Mixed, incl. GAGA binding protein-like family, and Root cap development: A0A0E0FXC9, A0A0E0G4E9, A0A0E0H722, A0A0E0HN80, A0A0E0I2X7, A0A0E0IP29, A0A0E0JBD1
Mixed, incl. GAGA binding protein-like family, and Negative regulation of cellulose biosynthetic process: A0A0E0FWL2, A0A0E0GLC5, A0A0E0HFH5, A0A0E0I8N4, A0A0E0IFH1, A0A0E0IP33
glycerol-3-phosphate 2-O-acyltransferase activity, and Haloacid dehalogenase-like hydrolase: A0A0E0FJH1, A0A0E0FKH2, A0A0E0FKL3, A0A0E0GRU0, A0A0E0GW11, A0A0E0HBX5, A0A0E0HFI5, A0A0E0HNB3, A0A0E0HPS3, A0A0E0I6W2, A0A0E0IWG4
glycerol-3-phosphate 2-O-acyltransferase activity: A0A0E0FKH2, A0A0E0FKL3, A0A0E0GW11, A0A0E0HBX5, A0A0E0HPS3, A0A0E0IWG4
Mixed, incl. Protein MIZU-KUSSEI 1-like, plant, and Auxin responsive protein: A0A0E0FQ48, A0A0E0FW30, A0A0E0FYR8, A0A0E0FYZ7, A0A0E0G1N4, A0A0E0G1V3, A0A0E0G2J6, A0A0E0G7P1, A0A0E0GCI6, A0A0E0GDZ2, A0A0E0GG01, A0A0E0GLG4, A0A0E0GMU2, A0A0E0GTE8, A0A0E0GVG3, A0A0E0H8G1, A0A0E0HPV1, A0A0E0HQU0, A0A0E0HS38, A0A0E0HVD4, A0A0E0HVK7, A0A0E0I6P4, A0A0E0IAY5, A0A0E0IM56, A0A0E0IMJ2
Mixed, incl. Protein of unknown function, DUF617, and Small auxin-up RNA: A0A0E0FQ48, A0A0E0FYR8, A0A0E0FYZ7, A0A0E0G1N4, A0A0E0G2J6, A0A0E0GCI6, A0A0E0GDZ2, A0A0E0GG01, A0A0E0GMU2, A0A0E0GVG3, A0A0E0H8G1, A0A0E0HPV1, A0A0E0HQU0, A0A0E0HS38, A0A0E0HVD4, A0A0E0HVK7, A0A0E0I6P4, A0A0E0IM56, A0A0E0IMJ2
Mostly uncharacterized, incl. Protein of unknown function, DUF617, and Acetyltransferase (GNAT) family: A0A0E0FYZ7, A0A0E0G1N4, A0A0E0G2J6, A0A0E0GDZ2, A0A0E0GG01, A0A0E0GMU2, A0A0E0GVG3, A0A0E0H8G1, A0A0E0HPV1, A0A0E0HQU0, A0A0E0HS38, A0A0E0HVD4, A0A0E0HVK7, A0A0E0I6P4
Mixed, incl. Protein of unknown function DUF868, plant, and Auxin responsive protein: A0A0E0G1N4, A0A0E0GDZ2, A0A0E0GG01, A0A0E0H8G1, A0A0E0HPV1, A0A0E0HVK7
Mixed, incl. Acetyltransferase (GNAT) family, and FCS-Like Zinc finger 1/2/3: A0A0E0G2J6, A0A0E0GMU2, A0A0E0HS38, A0A0E0HVD4, A0A0E0I6P4
Mixed, incl. Negative cofactor 2 complex, and RPM1-interacting protein 4/NOI4: A0A0E0FQ48, A0A0E0FYR8, A0A0E0GCI6, A0A0E0IM56, A0A0E0IMJ2
SIT4 phosphatase-associated protein, and Red light signaling pathway: A0A0E0FNP1, A0A0E0FRJ7, A0A0E0GEY9, A0A0E0GU41, A0A0E0H648
Mixed, incl. Protein MIZU-KUSSEI 1-like, plant, and Domain of unknown function DUF3475: A0A0E0FW30, A0A0E0G1V3, A0A0E0G7P1, A0A0E0GLG4, A0A0E0GTE8, A0A0E0IAY5
Mixed, incl. Asymmetric cell division, and Protein of unknown function (DUF1218): A0A0E0GNU9, A0A0E0GPE2, A0A0E0HMM3, A0A0E0ILF7, A0A0E0IXM3, A0A0E0J8C5
Mostly uncharacterized, incl. Plantacyanin, and Protein of unknown function DUF1677, plant: A0A0E0FIS7, A0A0E0FJW4, A0A0E0FKR7, A0A0E0FT15, A0A0E0FT16, A0A0E0FT41, A0A0E0FTP1, A0A0E0FX96, A0A0E0FY69, A0A0E0G129, A0A0E0G3B9, A0A0E0G3V3, A0A0E0G3X6, A0A0E0G4J4, A0A0E0G668, A0A0E0G8D9, A0A0E0GCU6, A0A0E0GG10, A0A0E0GH49, A0A0E0GKY2, A0A0E0GMU3, A0A0E0GVZ2, A0A0E0H0R0, A0A0E0H1G1, A0A0E0H2L8, A0A0E0H4W8, A0A0E0H8L3, A0A0E0H8L4, A0A0E0HAV2, A0A0E0HB95, A0A0E0HEZ0, A0A0E0HKE2, A0A0E0HMV0, A0A0E0HRC4, A0A0E0HRT7, A0A0E0I1L0, A0A0E0I3P4, A0A0E0I5Z9, A0A0E0I6A6, A0A0E0I7P0, A0A0E0IM67, A0A0E0IRL7, A0A0E0IS68, A0A0E0IT54, A0A0E0IT85, A0A0E0ITA2, A0A0E0ITN1, A0A0E0IYW3, A0A0E0J2A1, A0A0E0J3M7, A0A0E0J5K4, A0A0E0J665, A0A0E0J8H2, A0A0E0JB93
Mostly uncharacterized, incl. Protein of unknown function DUF1677, plant, and Auxin responsive protein: A0A0E0FIS7, A0A0E0FJW4, A0A0E0FKR7, A0A0E0FT15, A0A0E0FT16, A0A0E0FT41, A0A0E0FTP1, A0A0E0FX96, A0A0E0G129, A0A0E0G3V3, A0A0E0G3X6, A0A0E0G668, A0A0E0G8D9, A0A0E0GCU6, A0A0E0GKY2, A0A0E0GMU3, A0A0E0GVZ2, A0A0E0H1G1, A0A0E0H2L8, A0A0E0H4W8, A0A0E0H8L3, A0A0E0H8L4, A0A0E0HAV2, A0A0E0HB95, A0A0E0HEZ0, A0A0E0HMV0, A0A0E0HRC4, A0A0E0HRT7, A0A0E0I1L0, A0A0E0I3P4, A0A0E0I5Z9, A0A0E0I6A6, A0A0E0I7P0, A0A0E0IM67, A0A0E0IRL7, A0A0E0IS68, A0A0E0IT54, A0A0E0IT85, A0A0E0ITA2, A0A0E0J2A1, A0A0E0J3M7, A0A0E0J5K4, A0A0E0J665, A0A0E0J8H2, A0A0E0JB93
Mostly uncharacterized, incl. Positive regulation of brassinosteroid mediated signaling pathway, and Protein of unknown function DUF1677, plant: A0A0E0FIS7, A0A0E0FKR7, A0A0E0FT16, A0A0E0FT41, A0A0E0FTP1, A0A0E0G3V3, A0A0E0G668, A0A0E0G8D9, A0A0E0GMU3, A0A0E0H1G1, A0A0E0H2L8, A0A0E0H4W8, A0A0E0H8L4, A0A0E0HAV2, A0A0E0HMV0, A0A0E0HRC4, A0A0E0HRT7, A0A0E0I5Z9, A0A0E0IM67, A0A0E0IS68, A0A0E0IT54, A0A0E0ITA2, A0A0E0J2A1, A0A0E0J5K4, A0A0E0J665, A0A0E0J8H2
Mostly uncharacterized, incl. Positive regulation of brassinosteroid mediated signaling pathway, and Protein of unknown function DUF3511: A0A0E0FIS7, A0A0E0FT16, A0A0E0FTP1, A0A0E0G668, A0A0E0H1G1, A0A0E0H4W8, A0A0E0H8L4, A0A0E0HAV2, A0A0E0I5Z9, A0A0E0J2A1, A0A0E0J665, A0A0E0J8H2
Mixed, incl. Protein of unknown function DUF3511, and Chloroplast accumulation movement: A0A0E0FTP1, A0A0E0G668, A0A0E0HAV2, A0A0E0I5Z9, A0A0E0J2A1
Mixed, incl. Ankyrin repeat protein SKIP35, and cAMP-regulated phosphoprotein/endosulfine conserved region: A0A0E0FKR7, A0A0E0G3V3, A0A0E0G8D9, A0A0E0GMU3, A0A0E0HRT7, A0A0E0IM67, A0A0E0IS68, A0A0E0IT54, A0A0E0ITA2, A0A0E0J5K4
Mixed, incl. cAMP-regulated phosphoprotein/endosulfine conserved region, and Negative regulation of protein serine/threonine phosphatase activity: A0A0E0FKR7, A0A0E0GMU3, A0A0E0HRT7, A0A0E0IM67, A0A0E0ITA2
Mostly uncharacterized, incl. Protein of unknown function, DUF617, and Regulation of telomerase activity: A0A0E0FJW4, A0A0E0FT15, A0A0E0FX96, A0A0E0G129, A0A0E0G3X6, A0A0E0GCU6, A0A0E0GKY2, A0A0E0GVZ2, A0A0E0H8L3, A0A0E0HB95, A0A0E0HEZ0, A0A0E0I1L0, A0A0E0I3P4, A0A0E0I6A6, A0A0E0I7P0, A0A0E0IRL7, A0A0E0IT85, A0A0E0J3M7, A0A0E0JB93
Mixed, incl. Protein phosphatase 2A homologues, catalytic domain., and Protein phosphatase type 1 complex: A0A0E0FXY7, A0A0E0G283, A0A0E0GR06, A0A0E0H0D8, A0A0E0H0V0, A0A0E0HC63, A0A0E0IAA2, A0A0E0ICX2, A0A0E0J0V8, A0A0E0JBS0, A0A0E0JCK1
Mixed, incl. Protein of unknown function, DUF617, and Regulation of telomerase activity: A0A0E0FJW4, A0A0E0G129, A0A0E0GKY2, A0A0E0GVZ2, A0A0E0H8L3, A0A0E0HB95, A0A0E0HEZ0, A0A0E0I1L0, A0A0E0I3P4, A0A0E0I6A6, A0A0E0I7P0, A0A0E0IRL7, A0A0E0IT85, A0A0E0JB93
Mixed, incl. Domain of unknown function (DUF3511), and Protein of unknown function (DUF1218): A0A0E0G129, A0A0E0GVZ2, A0A0E0HEZ0, A0A0E0IT85, A0A0E0JB93
Mixed, incl. Regulation of telomerase activity, and Protein of unknown function, DUF617: A0A0E0GKY2, A0A0E0H8L3, A0A0E0HB95, A0A0E0I6A6, A0A0E0I7P0, A0A0E0IRL7
Mixed, incl. Serine/threonine protein phosphatase, BSU1, and Protein phosphatase type 1 complex: A0A0E0FXY7, A0A0E0G283, A0A0E0GR06, A0A0E0HC63, A0A0E0J0V8, A0A0E0JCK1
Mixed, incl. Epidermal patterning factor proteins, and Plantacyanin: A0A0E0FT15, A0A0E0FX96, A0A0E0G3X6, A0A0E0GCU6, A0A0E0J3M7
Mixed, incl. Plantacyanin, and Plant protein of unknown function (DUF868): A0A0E0FY69, A0A0E0G3B9, A0A0E0G4J4, A0A0E0GH49, A0A0E0HKE2
Mixed, incl. Positive regulation of cell wall organization or biogenesis, and Transcription factor FAMA/SPEECHLESS/MUTE: A0A0E0GSL1, A0A0E0HFZ9, A0A0E0HJG3, A0A0E0ITL1, A0A0E0IVF1
Mixed, incl. Epidermal patterning factor proteins, and Root cap development: A0A0E0FV53, A0A0E0G141, A0A0E0G597, A0A0E0G637, A0A0E0GD84, A0A0E0GHA3, A0A0E0GRB3, A0A0E0HRX1, A0A0E0HX80, A0A0E0I6L0, A0A0E0I891, A0A0E0IDI7, A0A0E0IL17
Epidermal patterning factor proteins, and Root cap development: A0A0E0FV53, A0A0E0G597, A0A0E0G637, A0A0E0HRX1, A0A0E0IDI7
Mostly uncharacterized, incl. Molecular chaperone regulator BAG, and Cleavage site for pathogenic type III effector avirulence factor Avr: A0A0E0FGF5, A0A0E0FUA6, A0A0E0G7C9, A0A0E0GBG2, A0A0E0GH31, A0A0E0GKP2, A0A0E0GND2, A0A0E0H4Y1, A0A0E0H7I4, A0A0E0H8J8, A0A0E0HF58, A0A0E0HQQ8, A0A0E0IMK1, A0A0E0IV99, A0A0E0J5K1, A0A0E0J8W0
Mixed, incl. Molecular chaperone regulator BAG, and Early nodulin-like protein domain: A0A0E0FUA6, A0A0E0GBG2, A0A0E0GH31, A0A0E0GKP2, A0A0E0H4Y1, A0A0E0H7I4, A0A0E0HF58, A0A0E0IMK1, A0A0E0IV99, A0A0E0J5K1
Mixed, incl. Early nodulin-like protein domain, and FCS-Like Zinc finger 1/2/3: A0A0E0FUA6, A0A0E0GBG2, A0A0E0GKP2, A0A0E0H4Y1, A0A0E0HF58
Mostly uncharacterized, incl. Protein of unknown function (DUF1677), and S-locus-specific glycoprotein/EP1: A0A0E0FWR9, A0A0E0G1N3, A0A0E0G7T5, A0A0E0GHQ0, A0A0E0GI32, A0A0E0GUU7, A0A0E0GV34, A0A0E0GV63, A0A0E0GVC5, A0A0E0GYJ4, A0A0E0H0Y9, A0A0E0HDZ7, A0A0E0HIF0, A0A0E0HIF1, A0A0E0HIX0, A0A0E0HM82, A0A0E0HPF0, A0A0E0HUG1, A0A0E0HXA3, A0A0E0HXY8, A0A0E0I2F6, A0A0E0I3K3, A0A0E0I686, A0A0E0IDS3, A0A0E0IHM2, A0A0E0J129, A0A0E0J8N4, A0A0E0J8N8, A0A0E0J9J2
Mixed, incl. S-locus-specific glycoprotein/EP1, and Protein of unknown function (DUF679): A0A0E0FWR9, A0A0E0G1N3, A0A0E0G7T5, A0A0E0GI32, A0A0E0GV34, A0A0E0GV63, A0A0E0GYJ4, A0A0E0H0Y9, A0A0E0HDZ7, A0A0E0HIF0, A0A0E0HIF1, A0A0E0HXA3, A0A0E0HXY8, A0A0E0I3K3, A0A0E0I686, A0A0E0IHM2, A0A0E0J8N4, A0A0E0J8N8, A0A0E0J9J2
Mostly uncharacterized, incl. GPI-anchored protein LORELEI-like, and NAC domain-containing protein SOG1-like: A0A0E0G1N3, A0A0E0G7T5, A0A0E0GI32, A0A0E0GV34, A0A0E0GV63, A0A0E0GYJ4, A0A0E0H0Y9, A0A0E0HIF0, A0A0E0HIF1, A0A0E0HXY8, A0A0E0I686, A0A0E0IHM2
Mixed, incl. NAC domain-containing protein SOG1-like, and Early nodulin-like protein domain: A0A0E0G1N3, A0A0E0GV34, A0A0E0GV63, A0A0E0GYJ4, A0A0E0HIF1, A0A0E0HXY8
Mixed, incl. S-locus-specific glycoprotein/EP1, and Protein of unknown function (DUF679): A0A0E0FWR9, A0A0E0HDZ7, A0A0E0HXA3, A0A0E0I3K3, A0A0E0J8N4, A0A0E0J8N8, A0A0E0J9J2
Mixed, incl. Exine, and Protein of unknown function (DUF1677): A0A0E0GHQ0, A0A0E0GUU7, A0A0E0GVC5, A0A0E0HIX0, A0A0E0HM82, A0A0E0HPF0, A0A0E0HUG1, A0A0E0I2F6, A0A0E0IDS3, A0A0E0J129
